Pathway: Amino sugar and nucleotide sugar metabolism - Niveispirillum cyanobacteriorum
KEGG pathway ncb00520
Organism: Niveispirillum cyanobacteriorum (Prokaryotes > Bacteria > Alphaproteobacteria > Niveispirillum)
The steps and any description are KEGG's general ones. This genome's genes are matched to them by orthology.
Class: Metabolism > Glycan biosynthesis and metabolism

UDP-MurNAc biosynthesis, Fru-6P => UDP-MurNAc (module M00995, complete in this genome)
(1) D-Fructose 6-phosphate => D-Glucosamine 6-phosphate. L-Glutamine + D-Fructose 6-phosphate <=> L-Glutamate + D-Glucosamine 6-phosphate (R00768, EC 2.6.1.16). Catalysed by glutamine---fructose-6-phosphate transaminase (isomerizing): C0V82_11030, C0V82_15580.
(2) D-Glucosamine 6-phosphate <=> alpha-D-Glucosamine 1-phosphate. alpha-D-Glucosamine 1-phosphate <=> D-Glucosamine 6-phosphate (R02060, EC 5.4.2.10). Catalysed by phosphoglucosamine mutase: C0V82_06360.
(3) alpha-D-Glucosamine 1-phosphate => N-Acetyl-alpha-D-glucosamine 1-phosphate. Acetyl-CoA + alpha-D-Glucosamine 1-phosphate <=> CoA + N-Acetyl-alpha-D-glucosamine 1-phosphate (R05332, EC 2.3.1.157). Catalysed by bifunctional UDP-N-acetylglucosamine pyrophosphorylase / glucosamine-1-phosphate N-acetyltransferase: glmU (C0V82_01780).
(4) N-Acetyl-alpha-D-glucosamine 1-phosphate => UDP-N-acetyl-alpha-D-glucosamine. UTP + N-Acetyl-alpha-D-glucosamine 1-phosphate <=> Diphosphate + UDP-N-acetyl-alpha-D-glucosamine (R00416, EC 2.7.7.23). Catalysed by bifunctional UDP-N-acetylglucosamine pyrophosphorylase / glucosamine-1-phosphate N-acetyltransferase: glmU.
(5) UDP-N-acetyl-alpha-D-glucosamine => UDP-N-acetyl-3-(1-carboxyvinyl)-D-glucosamine. Phosphoenolpyruvate + UDP-N-acetyl-alpha-D-glucosamine <=> UDP-N-acetyl-3-(1-carboxyvinyl)-D-glucosamine + Orthophosphate (R00660, EC 2.5.1.7). Catalysed by UDP-N-acetylglucosamine 1-carboxyvinyltransferase: murA (C0V82_00595).
(6) UDP-N-acetyl-3-(1-carboxyvinyl)-D-glucosamine => UDP-N-acetylmuramate. UDP-N-acetylmuramate + NAD+ <=> UDP-N-acetyl-3-(1-carboxyvinyl)-D-glucosamine + NADH + H+ (R03191, EC 1.3.1.98). Catalysed by UDP-N-acetylmuramate dehydrogenase: C0V82_07525. Alternatively: UDP-N-acetylmuramate + NADP+ <=> UDP-N-acetyl-3-(1-carboxyvinyl)-D-glucosamine + NADPH + H+ (R03192, EC 1.3.1.98). Catalysed by UDP-N-acetylmuramate dehydrogenase: C0V82_07525.

UDP-Xyl/L-Ara biosynthesis, UDP-Glc => UDP-Xyl => UDP-L-Ala (module M00997, complete in this genome)
(1) UDP-glucose => UDP-glucuronate. UDP-glucose + H2O + 2 NAD+ <=> UDP-glucuronate + 2 NADH + 2 H+ (R00286, EC 1.1.1.22). Catalysed by UDPglucose 6-dehydrogenase: C0V82_08490, C0V82_14405.
(2) UDP-glucuronate => UDP-D-xylose. UDP-glucuronate <=> UDP-D-xylose + CO2 (R01384, EC 4.1.1.35). Catalysed by UDP-glucuronate decarboxylase: C0V82_24470.
(3) UDP-D-xylose <=> UDP-L-arabinose. UDP-L-arabinose <=> UDP-D-xylose (R01473, EC 5.1.3.5). Catalysed by UDP-arabinose 4-epimerase: galE (C0V82_14310).

GDP-Man biosynthesis, Fru-6P => GDP-Man (module M01000, complete in this genome)
(1) D-Fructose 6-phosphate <=> D-Mannose 6-phosphate. D-Mannose 6-phosphate <=> D-Fructose 6-phosphate (R00772, EC 5.3.1.8). Catalysed by mannose-1-phosphate guanylyltransferase / mannose-6-phosphate isomerase: C0V82_15660, C0V82_24575; mannose-6-phosphate isomerase: C0V82_13090, C0V82_23930.
(2) D-Mannose 6-phosphate <=> D-Mannose 1-phosphate (R01818, EC 5.4.2.8). Catalysed by phosphomannomutase: C0V82_08485.
(3) D-Mannose 1-phosphate <=> GDP-mannose. GTP + D-Mannose 1-phosphate <=> Diphosphate + GDP-mannose (R00885, EC 2.7.7.13). Catalysed by mannose-1-phosphate guanylyltransferase / mannose-6-phosphate isomerase: C0V82_15660, C0V82_24575.

UDP-MurNAc biosynthesis, anhMurNAc => UDP-MurNAc (module M00996, partly present)
(1) 1,6-Anhydro-N-acetyl-beta-muramate => N-Acetylmuramic acid 6-phosphate. ATP + 1,6-Anhydro-N-acetyl-beta-muramate + H2O <=> ADP + N-Acetylmuramic acid 6-phosphate (R12755, EC 2.7.1.170). Catalysed by anhydro-N-acetylmuramic acid kinase: C0V82_04840.
(2) N-Acetylmuramic acid 6-phosphate => N-Acetylmuramate. Reaction R11785. No gene is listed for this step.
(3) N-Acetylmuramate => N-Acetylmuramic acid alpha-1-phosphate. N-Acetylmuramate + ATP <=> N-Acetylmuramic acid alpha-1-phosphate + ADP (R11024, EC 2.7.1.221). Catalysed by N-acetylmuramate 1-kinase: C0V82_10045.
(4) N-Acetylmuramic acid alpha-1-phosphate => UDP-N-acetylmuramate. N-Acetylmuramic acid alpha-1-phosphate + UTP <=> UDP-N-acetylmuramate + Diphosphate (R11025, EC 2.7.7.99). Catalysed by N-acetyl-alpha-D-muramate 1-phosphate uridylyltransferase: C0V82_10040.

UDP-Glc biosynthesis, Glc => UDP-Glc (module M00549, partly present)
(1) alpha-D-Glucose => alpha-D-Glucose 6-phosphate. ATP + alpha-D-Glucose <=> ADP + alpha-D-Glucose 6-phosphate (R01786, EC 2.7.1.2). Catalysed by glucokinase: C0V82_24940.
(2) alpha-D-Glucose 6-phosphate <=> D-Glucose 1-phosphate. Reaction R00959. No gene is listed for this step.
(3) D-Glucose 1-phosphate <=> UDP-glucose. UTP + D-Glucose 1-phosphate <=> Diphosphate + UDP-glucose (R00289, EC 2.7.7.9). Catalysed by UTP--glucose-1-phosphate uridylyltransferase: galU (C0V82_08530).

Further reactions
- UDP-glucuronate <=> UDP-D-galacturonate (R01385, EC 5.1.3.6). Catalysed by UDP-glucuronate 4-epimerase: C0V82_26340.
- UDP-glucose <=> UDP-alpha-D-galactose (R00291, EC 5.1.3.2). Catalysed by UDP-glucose 4-epimerase: galE (C0V82_26305).
- N-Acetyl-D-glucosamine 6-phosphate => D-Glucosamine 6-phosphate. N-Acetyl-D-glucosamine 6-phosphate + H2O <=> D-Glucosamine 6-phosphate + Acetate (R02059, EC 3.5.1.25). Catalysed by N-acetylglucosamine-6-phosphate deacetylase: nagA (C0V82_15585).
- N-Acetyl-D-glucosamine => N-Acetyl-alpha-D-glucosamine 1-phosphate. N-Acetyl-D-glucosamine + ATP <=> N-Acetyl-alpha-D-glucosamine 1-phosphate + ADP (R08968, EC 2.7.1.162, 2.7.1.-). Catalysed by N-acetylmuramate 1-kinase: C0V82_10045.
- D-Glucosamine => D-Glucosamine 6-phosphate. ATP + D-Glucosamine <=> ADP + D-Glucosamine 6-phosphate (R01961, EC 2.7.1.8). Catalysed by glucosamine kinase: C0V82_15570.
- Chitobiose => N-Acetyl-D-glucosamine. Chitobiose + H2O <=> 2 N-Acetyl-D-glucosamine (R00022, EC 3.2.1.52). Catalysed by beta-N-acetylhexosaminidase: C0V82_04680, C0V82_08935.
- N-Acetylmuramic acid 6-phosphate <=> N-Acetyl-D-glucosamine 6-phosphate. (R)-Lactate + N-Acetyl-D-glucosamine 6-phosphate <=> N-Acetylmuramic acid 6-phosphate + H2O (R08555, EC 4.2.1.126). Catalysed by N-acetylmuramic acid 6-phosphate etherase: C0V82_15565.
- alpha-D-Glucose 6-phosphate <=> beta-D-Fructose 6-phosphate (R02740, EC 5.3.1.9). Catalysed by glucose-6-phosphate isomerase: C0V82_05065.
- alpha-D-Glucose 6-phosphate <=> D-Fructose 6-phosphate (R13199, EC 5.3.1.9). Catalysed by glucose-6-phosphate isomerase: C0V82_05065.
- D-Glucose 1-phosphate <=> ADP-glucose. ATP + D-Glucose 1-phosphate <=> Diphosphate + ADP-glucose (R00948, EC 2.7.7.27). Catalysed by glucose-1-phosphate adenylyltransferase: glgC (C0V82_09000).
- D-Glucose 1-phosphate => dTDP-glucose. dTTP + D-Glucose 1-phosphate <=> Diphosphate + dTDP-glucose (R02328, EC 2.7.7.24). Catalysed by glucose-1-phosphate thymidylyltransferase: rfbA (C0V82_21770).
- 1,4-beta-D-Xylan => D-Xylose. D-Xylose + 1,4-beta-D-Xylan <=> 1,4-beta-D-Xylan + H2O (R01433, EC 3.2.1.37). Catalysed by xylan 1,4-beta-xylosidase: C0V82_18685, C0V82_19610, C0V82_25850, C0V82_25855.
- Arabinan => L-Arabinose. Arabinan + H2O <=> Arabinan + L-Arabinose (R01762, EC 3.2.1.55). Catalysed by alpha-L-arabinofuranosidase: C0V82_22800.
- D-Mannose => D-Mannose 6-phosphate. Protein N(pi)-phospho-L-histidine + D-Mannose <=> Protein histidine + D-Mannose 6-phosphate (R02630, EC 2.7.1.191). Catalysed by mannose PTS system EIIA component: C0V82_11635.
- D-Fructose => D-Fructose 6-phosphate. ATP + D-Fructose <=> ADP + D-Fructose 6-phosphate (R00760, EC 2.7.1.4). Catalysed by fructokinase: C0V82_05510, C0V82_13095.

Modules complete in this genome
- UDP-GlcNAc biosynthesis, prokaryotes, Fru-6P => UDP-GlcNAc (M00909)
- UDP-MurNAc biosynthesis, Fru-6P => UDP-MurNAc (M00995)
- UDP-Xyl/L-Ara biosynthesis, UDP-Glc => UDP-Xyl => UDP-L-Ala (M00997)
- UDP-GlcA/GalA biosynthesis, UDP-Glc => UDP-GlcA => UDP-GalA (M00999)
- GDP-Man biosynthesis, Fru-6P => GDP-Man (M01000)
